One subsystem of Path2Models BMID000000141350, a genome-scale metabolic model of Serratia sp. AS12: 25 reactions and 52 genes.
The model assigns no subsystems; reactions are grouped by the KEGG pathway of their KEGG reaction, so a group may be only a fragment of its pathway. Arrows are two-way because the pipeline did not curate directions.

- H(+) + phosphate + L-selenocysteinyl-tRNA(Sec) ⇌ selenophosphate + L-seryl-tRNA(Sec) in the intracellular. selenophosphate:L-seryl-tRNASec selenium transferase (EC 2.9.1.1), encoded by SerAS12_0048 or SerAS12_4481 or MetaCyc_GH4I_48_MONOMER.
- H(+) + ATP + L-serine + tRNA(Sec) ⇌ diphosphate(3-) + AMP + L-seryl-tRNA(Sec) in the intracellular. L-serine:tRNASec ligase (AMP-forming) (EC 6.1.1.11), encoded by SerAS12_1667 or MetaCyc_GH4I_1720_MONOMER.
- ATP + L-glutamate + tRNA(Glu) ⇌ diphosphate(3-) + AMP + L-glutamyl-tRNA(Glu) in the intracellular. L-glutamate:tRNA(Glu) ligase (AMP-forming) (EC 6.1.1.17, 6.1.1.24), encoded by SerAS12_3611 or MetaCyc_GH4I_3689_MONOMER.
- H2O + ATP + L-glutamine zwitterion + L-glutamyl-tRNA(Glu) ⇌ 2 H(+) + ADP + L-glutamate + Gln-tRNA(Gln) + phosphate in the intracellular. Glu-tRNA(Gln):L-glutamine amido-ligase(ADP-forming) (EC 6.3.5.7), encoded by SerAS12_0851 or SerAS12_4113.
- H(+) + diphosphate(3-) + AMP + Gln-tRNA(Gln) ⇌ ATP + L-glutamine zwitterion + tRNA(Gln) in the intracellular. L-Glutamine:tRNA(Gln) ligase (AMP-forming) (EC 6.1.1.18), encoded by SerAS12_1201 or MetaCyc_GH4I_1249_MONOMER.
- H2O + ATP + L-glutamine zwitterion + L-aspartyl-tRNA(Asn) ⇌ 2 H(+) + ADP + L-glutamate + Asn-tRNA(Asn) + phosphate in the intracellular. Asp-tRNA(Asn):L-glutamine amido-ligase (ADP-forming) (EC 6.3.5.6), encoded by SerAS12_0851 or SerAS12_4113.
- H(+) + diphosphate(3-) + AMP + Asn-tRNA(Asn) ⇌ L-asparagine zwitterion + ATP + tRNA(Asn) in the intracellular. L-Asparagine:tRNA(Asn) ligase (AMP-forming) (EC 6.1.1.22), encoded by SerAS12_1702 or MetaCyc_GH4I_1755_MONOMER.
- H(+) + diphosphate(3-) + AMP + L-isoleucyl-tRNA(Ile) ⇌ L-isoleucine zwitterion + ATP + tRNA(Ile) in the intracellular. L-Isoleucine:tRNA(Ile) ligase (AMP-forming) (EC 6.1.1.5), encoded by SerAS12_0638 or MetaCyc_GH4I_668_MONOMER.
- H(+) + diphosphate(3-) + AMP + L-histidyl-tRNA(His) ⇌ L-histidine zwitterion + ATP + tRNA(His) in the intracellular. L-Histidine:tRNA(His) ligase (AMP-forming) (EC 6.1.1.21), encoded by SerAS12_3813 or MetaCyc_GH4I_3895_MONOMER.
- H(+) + diphosphate(3-) + AMP + L-phenylalanyl-tRNA(Phe) ⇌ ATP + tRNA(Phe) + L-phenylalanine in the intracellular. L-Phenylalanine:tRNA(Ala) ligase (AMP-forming) (EC 6.1.1.20), encoded by SerAS12_2088 or SerAS12_2089 or MetaCyc_GH4I_2150_MONOMER or MetaCyc_GH4I_2151_MONOMER.
- 2 H(+) + diphosphate(3-) + AMP + Arg-tRNA(Arg) ⇌ ATP + L-argininium(1+) + tRNA(Arg) in the intracellular. L-Arginine:tRNA(Arg) ligase (AMP-forming) (EC 6.1.1.19), encoded by SerAS12_2887 or MetaCyc_GH4I_2954_MONOMER.
- H(+) + ATP + L-cysteine zwitterion + tRNA(Cys) ⇌ diphosphate(3-) + AMP + L-cysteinyl-tRNA(Cys) in the intracellular. L-Cysteine:tRNA(Cys) ligase (AMP-forming) (EC 6.1.1.16), encoded by SerAS12_1095 or MetaCyc_GH4I_1136_MONOMER.
- H(+) + diphosphate(3-) + AMP + glycyl-tRNA(Gly) ⇌ glycine + ATP + tRNA(Gly) in the intracellular. glycine:tRNA(Gly) ligase (AMP-forming) (EC 6.1.1.14), encoded by SerAS12_0027 or SerAS12_0028 or MetaCyc_GH4I_27_MONOMER or MetaCyc_GH4I_28_MONOMER.
- ATP + L-aspartate(1-) + tRNA(Asp) ⇌ diphosphate(3-) + AMP + L-aspartyl-tRNA(Asn) in the intracellular. L-Aspartate:tRNA(Asp) ligase (AMP-forming) (EC 6.1.1.12, 6.1.1.23), encoded by SerAS12_2875 or MetaCyc_GH4I_2942_MONOMER.
- H(+) + diphosphate(3-) + AMP + L-seryl-tRNA(Ser) ⇌ ATP + L-serine + tRNA(Ser) in the intracellular. L-Serine:tRNA(Ser) ligase (AMP-forming) (EC 6.1.1.11), encoded by SerAS12_1667 or MetaCyc_GH4I_1720_MONOMER.
- H(+) + diphosphate(3-) + AMP + Met-tRNA(Met) ⇌ ATP + L-methionine zwitterion + tRNA(Met) in the intracellular. L-Methionine:tRNAMet ligase (AMP-forming) (EC 6.1.1.10), encoded by SerAS12_1542 or MetaCyc_GH4I_1595_MONOMER.
- H(+) + diphosphate(3-) + AMP + L-valyl-tRNA(Val) ⇌ L-valine zwitterion + ATP + tRNA(Val) in the intracellular. L-Valine:tRNAVal ligase (AMP-forming) (EC 6.1.1.9), encoded by SerAS12_0494 or MetaCyc_GH4I_520_MONOMER.
- H(+) + diphosphate(3-) + AMP + Ala-tRNA(Ala) ⇌ ATP + L-alanine zwitterion + tRNA(Ala) in the intracellular. L-Alanine:tRNA(Ala) ligase (AMP-forming) (EC 6.1.1.7), encoded by SerAS12_0767 or MetaCyc_GH4I_797_MONOMER.
- H(+) + ATP + L-lysinium(1+) + MNXM95609 ⇌ diphosphate(3-) + AMP + L-lysyl-tRNA(Lys) in the intracellular. L-Lysine:tRNALys ligase (AMP-forming) (EC 6.1.1.6), encoded by SerAS12_0359 or SerAS12_4097 or MetaCyc_GH4I_380_MONOMER or MetaCyc_GH4I_4189_MONOMER.
- H(+) + diphosphate(3-) + AMP + Leu-tRNA(Leu) ⇌ L-leucine zwitterion + ATP + tRNA(Leu) in the intracellular. L-Leucine:tRNA(Leu) ligase (AMP-forming) (EC 6.1.1.4), encoded by SerAS12_1179 or MetaCyc_GH4I_1221_MONOMER.
- H(+) + diphosphate(3-) + AMP + L-threonyl-tRNA(Thr) ⇌ L-threonine zwitterion + ATP + tRNA(Thr) in the intracellular. L-Threonine:tRNA(Thr) ligase (AMP-forming) (EC 6.1.1.3), encoded by SerAS12_2084 or MetaCyc_GH4I_2146_MONOMER.
- H(+) + diphosphate(3-) + AMP + L-tryptophyl-tRNA(Trp) ⇌ ATP + tRNA(Trp) + L-tryptophan zwitterion in the intracellular. L-Tryptophan -tRNA(Trp) ligase (AMP-forming) (EC 6.1.1.2), encoded by SerAS12_4692 or MetaCyc_GH4I_4795_MONOMER.
- H(+) + diphosphate(3-) + AMP + L-tyrosyl-tRNA(Tyr) ⇌ ATP + L-tyrosine zwitterion + tRNA(Tyr) in the intracellular. L-Tyrosine:tRNA(Tyr) ligase (AMP-forming) (EC 6.1.1.1), encoded by SerAS12_2160 or MetaCyc_GH4I_2225_MONOMER.
- H(+) + diphosphate(3-) + AMP + L-prolyl-tRNA(Pro) ⇌ L-proline + ATP + tRNA(Pro) in the intracellular. L-proline:tRNA(Pro) ligase (AMP-forming) (EC 6.1.1.15), encoded by SerAS12_3953 or MetaCyc_GH4I_4041_MONOMER.
- (6S)-5,6,7,8-tetrahydrofolate + N-formylmethionyl-tRNA(fMet) ⇌ 10-formyltetrahydrofolate(2-) + Met-tRNA(Met) in the intracellular. 10-Formyltetrahydrofolate:L-methionyl-tRNA N-formyltransferase (EC 2.1.2.9), encoded by SerAS12_4610.

Genes: SerAS12_0048, SerAS12_4481, MetaCyc_GH4I_48_MONOMER, SerAS12_4610, SerAS12_3611, MetaCyc_GH4I_3689_MONOMER, SerAS12_0638, MetaCyc_GH4I_668_MONOMER, SerAS12_1702, MetaCyc_GH4I_1755_MONOMER, SerAS12_3813, MetaCyc_GH4I_3895_MONOMER, SerAS12_2088, SerAS12_2089, MetaCyc_GH4I_2150_MONOMER, MetaCyc_GH4I_2151_MONOMER, SerAS12_2887, MetaCyc_GH4I_2954_MONOMER, SerAS12_1201, MetaCyc_GH4I_1249_MONOMER, SerAS12_1095, MetaCyc_GH4I_1136_MONOMER, SerAS12_0027, SerAS12_0028, MetaCyc_GH4I_27_MONOMER, MetaCyc_GH4I_28_MONOMER, SerAS12_2875, MetaCyc_GH4I_2942_MONOMER, SerAS12_1667, MetaCyc_GH4I_1720_MONOMER, SerAS12_1542, MetaCyc_GH4I_1595_MONOMER, SerAS12_0494, MetaCyc_GH4I_520_MONOMER, SerAS12_0767, MetaCyc_GH4I_797_MONOMER, SerAS12_0359, SerAS12_4097, MetaCyc_GH4I_380_MONOMER, MetaCyc_GH4I_4189_MONOMER, SerAS12_1179, MetaCyc_GH4I_1221_MONOMER, SerAS12_2084, MetaCyc_GH4I_2146_MONOMER, SerAS12_4692, MetaCyc_GH4I_4795_MONOMER, SerAS12_2160, MetaCyc_GH4I_2225_MONOMER, SerAS12_3953, MetaCyc_GH4I_4041_MONOMER, SerAS12_0851, SerAS12_4113

Subsystem: Aminoacyl-tRNA biosynthesis